Pathway: Virion - Flavivirus and Alphavirus - Xenopus tropicalis (tropical clawed frog)
KEGG pathway xtr03264
Organism: Xenopus tropicalis (tropical clawed frog) (Eukaryotes > Animals > Amphibians > Anura)
Derived from the reference map by orthology, which does not show that the pathway is active here.
Class: Genetic Information Processing > Information processing in viruses

[Genes]
tyro3 (780188): tyrosine-protein kinase receptor TYRO3 precursor [K05116; EC 2.7.10.1]
asgr1 (100487251): hepatic lectin isoform X1 [K06563]
clec4m (100497637): hepatic lectin [K06563]
101730257: hepatic lectin [K06563]
reg1a (101731464): asialoglycoprotein receptor 2-like isoform X1 [K06563]
101735287: hepatic lectin [K06563]
phb1 (394635): prohibitin [K17080]
100488536: hepatitis A virus cellular receptor 1 homolog isoform X1 [K20413]
timd4 (100491565): hepatitis A virus cellular receptor 1 homolog isoform X1 [K20413]
havcr1 (100491991): hepatitis A virus cellular receptor 1 homolog isoform X3 [K20413]
101732468: hepatitis A virus cellular receptor 1 homolog [K20413]
101732881: hepatitis A virus cellular receptor 1 homolog [K20413]
mxra8 (100101754): matrix-remodeling-associated protein 8 precursor [K24402]
